Organism: Solanum lycopersicum
Source: MapMan bin assignment (MapMan store resource 539)

Adenosine deaminase (1):
LOC101259338

TAD2-TAD3 adenosine deaminase complex (2):
- Solyc07g008650
- LOC101264494 (tRNA-specific adenosine deaminase TAD3)

MapMan bin: RNA processing > RNA modification > tRNA maturation > A-to-I RNA editing
Identifier: 16.2.4.10
Parent bin: RNA processing > RNA modification > tRNA maturation
Child terms with annotated genes: RNA processing > RNA modification > tRNA maturation > A-to-I RNA editing > tRNA adenosine deaminase (TAD1) (1); RNA processing > RNA modification > tRNA maturation > A-to-I RNA editing > TAD2-TAD3 tRNA adenosine deaminase complex (2)
